Peptidoglycan biosynthesis in Pontivivens marinum

Class: Cell wall biogenesis. Proteins placed by automatic annotation (unreviewed entries).

Member: D-alanine--D-alanine ligase (EC 6.3.2.4). Genes: ddl (SAMN06273572_10345, A0A2C9CS28)
  2 D-alanine + ATP = D-alanyl-D-alanine + ADP + phosphate + H(+) [RHEA:11224]
Member: UDP-N-acetylmuramate dehydrogenase (EC 1.3.1.98). Genes: murB (SAMN06273572_10346, A0A2C9CR44)
  UDP-N-acetyl-alpha-D-muramate + NADP(+) = UDP-N-acetyl-3-O-(1-carboxyvinyl)-alpha-D-glucosamine + NADPH + H(+) [RHEA:12248]
Member: UDP-N-acetylmuramoyl-L-alanine--D-glutamate ligase (EC 6.3.2.9). Genes: murD (SAMN06273572_10860, A0A2C9CV88)
  UDP-N-acetyl-alpha-D-muramoyl-L-alanine + D-glutamate + ATP = UDP-N-acetyl-alpha-D-muramoyl-L-alanyl-D-glutamate + ADP + phosphate + H(+) [RHEA:16429]
Member: UDP-N-acetylglucosamine 1-carboxyvinyltransferase (EC 2.5.1.7). Genes: murA (SAMN06273572_101272, A0A2C9CM29)
  phosphoenolpyruvate + UDP-N-acetyl-alpha-D-glucosamine = UDP-N-acetyl-3-O-(1-carboxyvinyl)-alpha-D-glucosamine + phosphate [RHEA:18681]
Member: UDP-N-acetylmuramate--L-alanine ligase (EC 6.3.2.8). Genes: murC (SAMN06273572_10347, A0A2C9CS14)
  UDP-N-acetyl-alpha-D-muramate + L-alanine + ATP = UDP-N-acetyl-alpha-D-muramoyl-L-alanine + ADP + phosphate + H(+) [RHEA:23372]
Member: UDP-N-acetylmuramoyl-L-alanyl-D-glutamate--2,6-diaminopimelate ligase (EC 6.3.2.13). Genes: murE (SAMN06273572_10857, A0A2C9CV55)
  UDP-N-acetyl-alpha-D-muramoyl-L-alanyl-D-glutamate + meso-2,6-diaminopimelate + ATP = UDP-N-acetyl-alpha-D-muramoyl-L-alanyl-gamma-D-glutamyl-meso-2,6-diaminopimelate + ADP + phosphate + H(+) [RHEA:23676]
Member: peptidoglycan glycosyltransferase (EC 2.4.99.28). Genes: mrdB (SAMN06273572_101897, A0A2C9CP94), SAMN06273572_101968 (A0A2C9CPG4), mtgA (SAMN06273572_105182, A0A2C9CU47), SAMN06273572_11282 (A0A2C9CWD1)
  [GlcNAc-(1->4)-Mur2Ac(oyl-L-Ala-gamma-D-Glu-L-Lys-D-Ala-D-Ala)](n)-di-trans,octa-cis-undecaprenyl diphosphate + beta-D-GlcNAc-(1->4)-Mur2Ac(oyl-L-Ala-gamma-D-Glu-L-Lys-D-Ala-D-Ala)-di-trans,octa-cis-undecaprenyl diphosphate = [GlcNAc-(1->4)-Mur2Ac(oyl-L-Ala-gamma-D-Glu-L-Lys-D-Ala-D-Ala)](n+1)-di-trans,octa-cis-undecaprenyl diphosphate + di-trans,octa-cis-undecaprenyl diphosphate + H(+) [RHEA:23708]
Member: UDP-N-acetylmuramoyl-tripeptide--D-alanyl-D-alanine ligase (EC 6.3.2.10). Genes: murF (SAMN06273572_10858, A0A2C9CVN2)
  D-alanyl-D-alanine + UDP-N-acetyl-alpha-D-muramoyl-L-alanyl-gamma-D-glutamyl-meso-2,6-diaminopimelate + ATP = UDP-N-acetyl-alpha-D-muramoyl-L-alanyl-gamma-D-glutamyl-meso-2,6-diaminopimeloyl-D-alanyl-D-alanine + ADP + phosphate + H(+) [RHEA:28374]
Member: phospho-N-acetylmuramoyl-pentapeptide-transferase (EC 2.7.8.13). Genes: mraY (SAMN06273572_10859, A0A2C9CV01)
  UDP-N-acetyl-alpha-D-muramoyl-L-alanyl-gamma-D-glutamyl-meso-2,6-diaminopimeloyl-D-alanyl-D-alanine + di-trans,octa-cis-undecaprenyl phosphate = di-trans,octa-cis-undecaprenyl diphospho-N-acetyl-alpha-D-muramoyl-L-alanyl-D-glutamyl-meso-2,6-diaminopimeloyl-D-alanyl-D-alanine + UMP [RHEA:28386]
Member: undecaprenyldiphospho-muramoylpentapeptide beta-N-acetylglucosaminyltransferase (EC 2.4.1.227). Genes: murG (SAMN06273572_10348, A0A2C9CS44)
  di-trans,octa-cis-undecaprenyl diphospho-N-acetyl-alpha-D-muramoyl-L-alanyl-D-glutamyl-meso-2,6-diaminopimeloyl-D-alanyl-D-alanine + UDP-N-acetyl-alpha-D-glucosamine = di-trans,octa-cis-undecaprenyl diphospho-[N-acetyl-alpha-D-glucosaminyl-(1->4)]-N-acetyl-alpha-D-muramoyl-L-alanyl-D-glutamyl-meso-2,6-diaminopimeloyl-D-alanyl-D-alanine + UDP + H(+) [RHEA:31227]
Other members. Genes: SAMN06273572_1017 (A0A2C9CLE4), murJ (SAMN06273572_101767, A0A2C9CNE8), SAMN06273572_11249 (A0A2C9CWR8)
